Organism: Helobdella robusta. Proteins placed by automatic annotation (unreviewed entries).

Member: UDP-glucose--hexose-1-phosphate uridylyltransferase (EC 2.7.7.12). Genes: 20211564 (T1FRW7)
  alpha-D-galactose 1-phosphate + UDP-alpha-D-glucose = alpha-D-glucose 1-phosphate + UDP-alpha-D-galactose [RHEA:13989]
Member: UDP-glucose 4-epimerase (EC 5.1.3.2); UDP-N-acetylglucosamine 4-epimerase (EC 5.1.3.7). Genes: 20197761 (T1EMG1)
  UDP-alpha-D-glucose = UDP-alpha-D-galactose [RHEA:22168]
  UDP-N-acetyl-alpha-D-glucosamine = UDP-N-acetyl-alpha-D-galactosamine [RHEA:20517]
Member: aldose 1-epimerase (EC 5.1.3.3). Genes: 20206614 (T1FCR5), 20212578 (T1FUT2)
  alpha-D-galactose = beta-D-galactose [RHEA:28675]

Pathway: galactose metabolism (carbohydrate metabolism) in Helobdella robusta.
